One subsystem of AGORA2 Photobacterium leiognathi subsp mandapamensis svers11, a genome-scale metabolic model of Photobacterium leiognathi subsp mandapamensis svers11, version 2.01: 9 reactions and 9 genes.
Reactions are grouped by the subsystem they have in other AGORA2 strains.

- Fe2+ + Protoporphyrin => 2 H+ + Protoheme in the cytoplasm. Ferrochelatase, Cytosol, encoded by Photobacterium_leiognathi_subsp_mandapamensis_svers11__.RAST.CDS.500.
- Farnesyl diphosphate + H2O + Protoheme => Heme O + Diphosphate in the cytoplasm. Heme O synthase (EC 2.5.1.-), encoded by Photobacterium_leiognathi_subsp_mandapamensis_svers11__.RAST.CDS.2256.
- L-Glutamate 1-semialdehyde <=> 5-Amino-4-oxopentanoate in the cytoplasm. glutamate-1-semialdehyde aminotransferase (EC 5.4.3.8), encoded by Photobacterium_leiognathi_subsp_mandapamensis_svers11__.RAST.CDS.2551.
- 2 5-Amino-4-oxopentanoate => 2 H2O + H+ + Porphobilinogen in the cytoplasm. Porphobilinogen Synthase (EC 4.2.1.24), encoded by Photobacterium_leiognathi_subsp_mandapamensis_svers11__.RAST.CDS.75 or Photobacterium_leiognathi_subsp_mandapamensis_svers11__.RAST.CDS.3324.
- H2O + 4 Porphobilinogen => Hydroxymethylbilane + 4 Ammonium in the cytoplasm. Hydroxymethylbilane Synthase (EC 2.5.1.61, 4.3.1.8), encoded by Photobacterium_leiognathi_subsp_mandapamensis_svers11__.RAST.CDS.67.
- Hydroxymethylbilane => H2O + Uroporphyrinogen III in the cytoplasm. Uroporphyrinogen-Iii Synthase (EC 4.2.1.75), encoded by Photobacterium_leiognathi_subsp_mandapamensis_svers11__.RAST.CDS.68.
- 4 H+ + Uroporphyrinogen III => 4 CO2 + Coproporphyrinogen III in the cytoplasm. Uroporphyrinogen Decarboxylase (Uroporphyrinogen Iii) (EC 4.1.1.37), encoded by Photobacterium_leiognathi_subsp_mandapamensis_svers11__.RAST.CDS.4025.
- Coproporphyrinogen III + 2 H+ + O2 => 2 CO2 + 2 H2O + Protoporphyrinogen IX in the cytoplasm. Coproporphyrinogen Oxidase (O2 Required) (EC 1.3.3.3), encoded by Photobacterium_leiognathi_subsp_mandapamensis_svers11__.RAST.CDS.2419.
- UroporphyrinogenI + 4 H+ => 4 CO2 + Coproporphyrinogen I in the cytoplasm. uroporphyrinogen decarboxylase (uroporphyrinogen I) (EC 4.1.1.37), encoded by Photobacterium_leiognathi_subsp_mandapamensis_svers11__.RAST.CDS.4025.

Genes: Photobacterium_leiognathi_subsp_mandapamensis_svers11__.RAST.CDS.2419, Photobacterium_leiognathi_subsp_mandapamensis_svers11__.RAST.CDS.500, Photobacterium_leiognathi_subsp_mandapamensis_svers11__.RAST.CDS.2551, Photobacterium_leiognathi_subsp_mandapamensis_svers11__.RAST.CDS.2256, Photobacterium_leiognathi_subsp_mandapamensis_svers11__.RAST.CDS.67, Photobacterium_leiognathi_subsp_mandapamensis_svers11__.RAST.CDS.75, Photobacterium_leiognathi_subsp_mandapamensis_svers11__.RAST.CDS.3324, Photobacterium_leiognathi_subsp_mandapamensis_svers11__.RAST.CDS.68, Photobacterium_leiognathi_subsp_mandapamensis_svers11__.RAST.CDS.4025

Subsystem: Heme synthesis